One subsystem of EMBL GEMs Leisingera daeponensis DSM 23529, a genome-scale metabolic model of Leisingera daeponensis DSM 23529: 3 reactions and 2 genes.
The model file names no subsystems; reactions are grouped by the subsystem or pathway that their identifiers have in BiGG, VMH, KEGG or MetaCyc, so a group may be only a fragment of its pathway.

1. Catechol 2 3 dioxygenase, EC 1.13.11.2
   O2 + Catechol → 2-Hydroxymuconate semialdehyde  (cytosol)
   Genes: WP_027245421.1

2. 2 hydroxymuconic semi aldehyde, EC 3.7.1.9
   H2O + 2-Hydroxymuconate semialdehyde → Formate + 2 H+ + 2-Oxopent-4-enoate  (cytosol)
   Genes: WP_027244201.1

3. Toluene monooxygenase  pWW0, EC 1.14.13, 1.14.13.
   H+ + Nicotinamide adenine dinucleotide - reduced + O2 + Toluene → H2O + Nicotinamide adenine dinucleotide + Benzyl alcohol  (cytosol)

Subsystem: Aromatic Compounds Degradation, Toluene Pathway